Klebsiella pneumoniae RHBSTW-00472
==================================

Carbohydrate-active enzymes of this genome, by CAZy family (locus or protein name [GenBank protein]).
Taxonomy ID: 573
Lineage: cellular organisms; Bacteria; Pseudomonadati; Pseudomonadota; Gammaproteobacteria; Enterobacterales; Enterobacteriaceae; Klebsiella; complex; Klebsiella pneumoniae
Glycoside Hydrolases (GH) in 11 proteins; GlycosylTransferases (GT) in 5 proteins; Carbohydrate-Binding Modules (CBM) in 2 proteins

GH2 (1): HV207_27020 (LacZ) [QLO33748.1]
GH24 (1): HV207_16640 [QLO31630.1]
GH31 (2): HV207_00470 (YicI) [QLO28685.1]; HV207_17625 [QLO31811.1]
GH43+CBM91 (2): HV207_23630 [QLO32887.1]; HV207_03730 [QLO29297.1]
GH53 (1): HV207_20310 [QLO32293.1]
GH105 (1): HV207_09320 [QLO30311.1]
GH186 (2): HV207_16320 (MdoG) [QLO31574.1]; HV207_11730 [QLO30734.1]
GHnc (1): HV207_16150 (YceG) [QLO31546.1]
GT119 (2): HV207_22175 (FtsW) [QLO32626.1]; HV207_18595 (MrdB) [QLO31976.1]
GT120 (1): HV207_25810 (WzyE) [QLO33273.1]
GT121 (1): HV207_00720 [QLO28733.1]
GT122 (1): HV207_08695 [QLO30203.1]